# Carbapenem biosynthesis - Shewanella sedimentimangrovi
KEGG pathway ssem00332
Organism: Shewanella sedimentimangrovi (Prokaryotes > Bacteria > other Gammaproteobacteria > Shewanella)
Genes are placed on KEGG's reference pathway by orthology. The organism may not use every step.
Class: Metabolism > Biosynthesis of other secondary metabolites

Carbapenems are broad-spectrum beta-lactam antibiotics, which are often considered as the antibiotics of last resort. A naturally occurring carbapenem, thienamycin, was first discovered in Streptomyces cattleya. This diagram shows how a simple carbapenem, carbapenem-3-carboxylate, is synthesized from malonyl-CoA and pyrroline-5-carboxylate. For structurally complex carbapenems, such as thienamycin, olivanic acid, epi-thienamycin and carbapenems of the OA-6129 group, uncertainty remains about the mechanism and timing for the inversion of the C-5 carbapenam bridgehead, the desaturation of the C-2/C-3 bond and the attachment of the C-2 and C-6 side chains.

## Reactions
* L-Glutamate => L-Glutamyl 5-phosphate. ATP + L-Glutamate <=> ADP + L-Glutamyl 5-phosphate (R00239, EC 2.7.2.11). Catalysed by glutamate 5-kinase: proB (JYB85_13160).
* L-Glutamyl 5-phosphate => L-Glutamate 5-semialdehyde. L-Glutamate 5-semialdehyde + Orthophosphate + NADP+ <=> L-Glutamyl 5-phosphate + NADPH + H+ (R03313, EC 1.2.1.41). Catalysed by glutamate-5-semialdehyde dehydrogenase: JYB85_13155.

## Compounds on the reference map, across all species
CoA; L-Glutamate; Malonyl-CoA; L-Cysteine; L-Proline; Pantetheine; Pantetheine 4'-phosphate; L-Glutamate 5-semialdehyde; L-Glutamyl 5-phosphate; (S)-1-Pyrroline-5-carboxylate; Thienamycin; (5R)-Carbapen-2-em-3-carboxylate; Epithienamycin E; (2S,5S)-trans-Carboxymethylproline; (3S,5S)-Carbapenam-3-carboxylic acid; 8-Dehydroxythienamycin; Northienamycin; OA-6129 B1; OA-6129 B2; N-Acetylthienamycin; Epithienamycin F; OA-6129 A; OA-6129 C; MM 4550; Deacetylepithienamycin F; C20817; C20818; C20819; 2,3-Dihydrothienamycin; C20821; C20822; C20823

## Related pathways
* Arginine and proline metabolism
